A KEGG organism pathway
Organism: Rugamonas sp. DEMB1 (Prokaryotes > Bacteria > Betaproteobacteria > Rugamonas)
The steps and any description are KEGG's general ones. This genome's genes are matched to them by orthology.

[Genes]
  htpG (QC826_08715): molecular chaperone HtpG [K04079]
  QC826_07545: Hsp20/alpha crystallin family protein [K13993]

This pathway is Protein processing in endoplasmic reticulum - Rugamonas sp. DEMB1.
KEGG pathway rug04141
Class: Genetic Information Processing > Folding, sorting and degradation
